Dopamine biosynthesis in Aquila chrysaetos chrysaetos

Class: Catecholamine biosynthesis. Proteins placed by automatic annotation (unreviewed entries).

Other members. Genes: TH (A0A663EW98)
